Protein lipoylation via exogenous pathway in Brevibacillus laterosporus

Class: Protein modification. Proteins placed by automatic annotation (unreviewed entries).

Sub-pathway: protein N(6)-(lipoyl)lysine from lipoate
Step 1 of 2: lipoate--protein ligase (EC 6.3.1.20). Genes: EEL30_20995 (A0A518VC23)
  L-lysyl-[lipoyl-carrier protein] + (R)-lipoate + ATP = N(6)-[(R)-lipoyl]-L-lysyl-[lipoyl-carrier protein] + AMP + diphosphate + H(+) [RHEA:49288]
